Organism: Rhizobium skierniewicense. Proteins placed by automatic annotation (unreviewed entries).

Sub-pathway: glycolate from 2-phosphoglycolate
Step 1 of 1: phosphoglycolate phosphatase (EC 3.1.3.18). Genes: GGQ73_003886 (A0A7W6G365)
  2-phosphoglycolate + H2O = glycolate + phosphate [RHEA:14369]

Pathway: glycolate biosynthesis (organic acid metabolism) in Rhizobium skierniewicense.
